GMP biosynthesis in Comamonas kerstersii

Class: Purine metabolism. Proteins placed by automatic annotation (unreviewed entries).

Sub-pathway: GMP from XMP (L-Gln route)
Step 1 of 1: GMP synthase (glutamine-hydrolyzing) (EC 6.3.5.2). Genes: guaA (AS359_11270, A0A0W7Z072)
  XMP + L-glutamine + ATP + H2O = GMP + L-glutamate + AMP + diphosphate + 2 H(+) [RHEA:11680]
